Organism: Streptoalloteichus hindustanus. Proteins placed by automatic annotation (unreviewed entries).

Sub-pathway: malonyl-CoA from acetyl-CoA
Step 1 of 1: acetyl-CoA carboxytransferase (EC 2.1.3.15). Genes: SAMN05444320_102298 (A0A1M4YAX1)
  N(6)-carboxybiotinyl-L-lysyl-[protein] + acetyl-CoA = N(6)-biotinyl-L-lysyl-[protein] + malonyl-CoA [RHEA:54728]

Pathway: malonyl-CoA biosynthesis (lipid metabolism) in Streptoalloteichus hindustanus.
